A KEGG organism pathway
Organism: Thermodesulfatator indicus (Prokaryotes > Bacteria > Thermodesulfobacteriota > Thermodesulfatator)
Genes are placed on KEGG's reference pathway by orthology. The organism may not use every step.

Reaction sequence 1
Step 1: L-Aspartate => Iminoaspartate. L-Aspartate + Oxygen <=> Iminoaspartate + Hydrogen peroxide (R00481, EC 1.4.3.16). Catalysed by L-aspartate oxidase: Thein_0201.
Step 2: Iminoaspartate => Quinolinate. Quinolinate + 2 H2O + Orthophosphate <=> Iminoaspartate + Glycerone phosphate (R04292, EC 2.5.1.72). Catalysed by quinolinate synthase: Thein_0791.
Step 3: Quinolinate => Nicotinate D-ribonucleotide. Nicotinate D-ribonucleotide + Diphosphate + CO2 <=> Quinolinate + 5-Phospho-alpha-D-ribose 1-diphosphate (R03348, EC 2.4.2.19). Catalysed by nicotinate-nucleotide pyrophosphorylase (carboxylating): Thein_1805.
Step 4: Nicotinate D-ribonucleotide <=> Deamino-NAD+. ATP + Nicotinate D-ribonucleotide <=> Diphosphate + Deamino-NAD+ (R03005, EC 2.7.7.18). Catalysed by nicotinate-nucleotide adenylyltransferase: Thein_1695.
Step 5: Deamino-NAD+ => NAD+. ATP + Deamino-NAD+ + L-Glutamine + H2O <=> AMP + Diphosphate + NAD+ + L-Glutamate (R00257, EC 6.3.5.1). Catalysed by NAD+ synthase (glutamine-hydrolysing): Thein_0835.

Further reactions
- Nicotinate D-ribonucleotide <=> Nicotinate. Nicotinate D-ribonucleotide + Diphosphate + ADP + Orthophosphate <=> Nicotinate + 5-Phospho-alpha-D-ribose 1-diphosphate + ATP + H2O + H+ (R01724, EC 6.3.4.21). Catalysed by nicotinate phosphoribosyltransferase: Thein_1115.
- Nicotinate D-ribonucleotide => Nicotinate D-ribonucleoside. Nicotinate D-ribonucleotide + H2O <=> Nicotinate D-ribonucleoside + Orthophosphate (R03346, EC 3.1.3.5). Catalysed by 5'/3'-nucleotidase: Thein_0770; 5'-nucleotidase / UDP-sugar diphosphatase: Thein_2081.
- Nicotinate D-ribonucleoside <=> Nicotinate. Nicotinate D-ribonucleoside + Orthophosphate <=> Nicotinate + alpha-D-Ribose 1-phosphate + H+ (R02295, EC 2.4.2.1). Catalysed by purine-nucleoside phosphorylase: Thein_0017.
- Deamino-NAD+ => Nicotinate D-ribonucleotide. Deamino-NAD+ + H2O <=> AMP + Nicotinate D-ribonucleotide (R03004, EC 3.6.1.9). Catalysed by nucleoside triphosphate diphosphatase: Thein_0776.
- NAD+ => Nicotinamide D-ribonucleotide. NAD+ + H2O <=> AMP + Nicotinamide D-ribonucleotide (R00103, EC 3.6.1.9). Catalysed by nucleoside triphosphate diphosphatase: Thein_0776.
- Nicotinamide D-ribonucleotide <=> NAD+. ATP + Nicotinamide D-ribonucleotide <=> Diphosphate + NAD+ (R00137, EC 2.7.7.18). Catalysed by nicotinate-nucleotide adenylyltransferase: Thein_1695.
- NAD+ => NADP+. ATP + NAD+ <=> ADP + NADP+ (R00104, EC 2.7.1.23). Catalysed by NAD+ kinase: Thein_0921.
- NAD+ => Nicotinamide. NAD+ + Histone N6-acetyl-L-lysine + H2O <=> Nicotinamide + Histone-L-lysine + O-Acetyl-ADP-ribose + H+ (R10633, EC 2.3.1.286). Catalysed by NAD-dependent protein deacetylase/lipoamidase: Thein_1525.
- NAD+ => Nicotinamide. NAD+ + Protein N6-acetyl-L-lysine + H2O <=> Nicotinamide + Protein lysine + O-Acetyl-ADP-ribose + H+ (R10634, EC 2.3.1.286). Catalysed by NAD-dependent protein deacetylase/lipoamidase: Thein_1525.
- Nicotinamide D-ribonucleotide => Nicotinamide-beta-riboside. Nicotinamide D-ribonucleotide + H2O <=> Nicotinamide-beta-riboside + Orthophosphate (R02323, EC 3.1.3.5). Catalysed by 5'/3'-nucleotidase: Thein_0770; 5'-nucleotidase / UDP-sugar diphosphatase: Thein_2081.
- Nicotinamide-beta-riboside <=> Nicotinamide. Nicotinamide-beta-riboside + Orthophosphate <=> Nicotinamide + alpha-D-Ribose 1-phosphate (R02294, EC 2.4.2.1). Catalysed by purine-nucleoside phosphorylase: Thein_0017.

The pathway described above: Nicotinate and nicotinamide metabolism - Thermodesulfatator indicus
KEGG pathway tid00760
Class: Metabolism > Metabolism of cofactors and vitamins

Modules complete in this genome
- NAD biosynthesis, aspartate => quinolinate => NAD (M00115)
